Organism: Mogibacterium diversum CCUG 47132, genome GCF_002998925.1 (Clostridia); 15 of 20 orthologous groups of one pathway present.

- PurF, Glutamine phosphoribosylpyrophosphate amidotransferase (COG0034; EC 2.4.2.14): C5Q96_RS06390 (WP_106057549.1, 480 aa)
- PurD, Phosphoribosylamine-glycine ligase (COG0151; EC 6.3.4.13): C5Q96_RS06375 (WP_106057546.1, 420 aa)
- PurN, Folate-dependent phosphoribosylglycinamide formyltransferase (COG0299; EC 2.1.2.2): C5Q96_RS06380 (WP_106057547.1, 198 aa)
- PurL1, Phosphoribosylformylglycinamidine (FGAM) synthase, synthetase domain (COG0046; EC 6.3.5.3): C5Q96_RS06370 (WP_106057545.1, 1234 aa)
- PurL2, Phosphoribosylformylglycinamidine (FGAM) synthase, glutamine amidotransferase domain (COG0047; EC 6.3.5.3): C5Q96_RS06370 (WP_106057545.1, 1234 aa)
- PurM, Phosphoribosylaminoimidazole (AIR) synthetase (COG0150; EC 6.3.3.1): C5Q96_RS06385 (WP_106057548.1, 346 aa)
- PurE, Phosphoribosylcarboxyaminoimidazole (NCAIR) mutase (COG0041; EC 5.4.99.18): C5Q96_RS06395 (WP_106058015.1, 163 aa)
- PurC, Phosphoribosylaminoimidazole-succinocarboxamide (SAICAR) synthase (COG0152; EC 6.3.2.6): C5Q96_RS00840 (WP_106056303.1, 289 aa)
- PurB, Adenylosuccinate lyase (COG0015; EC 4.3.2.2): C5Q96_RS02530 (WP_106056871.1, 478 aa)
- PurH, Phosphoribosylaminoimidazolecarboxamide formyltransferase (AICAR transformylase) (COG0138; EC 2.1.2.3): C5Q96_RS02535 (WP_106056872.1, 395 aa)
- PurO, Archaeal IMP cyclohydrolase (COG3363; EC 3.5.4.10): C5Q96_RS02525 (WP_106056870.1, 236 aa)
- PurA, Adenylosuccinate synthase (COG0104; EC 6.3.4.4): C5Q96_RS06585 (WP_106057586.1, 425 aa)
- GuaB, IMP dehydrogenase/GMP reductase (COG0516; EC 1.1.1.205): C5Q96_RS04490 (WP_106057214.1, 503 aa)
- GuaA1, GMP synthase, glutamine amidotransferase domain (COG0518; EC 6.3.5.2): C5Q96_RS04485 (WP_106057213.1, 513 aa)
- GuaA2, GMP synthase, PP-ATPase domain/subunit (COG0519; EC 6.3.5.2): C5Q96_RS04485 (WP_106057213.1, 513 aa)
Not found in this genome: PurT (COG0027), PurU (COG0788), PurS (COG1828), PurK (COG0026), PurP (COG1759)

Pathway or system: Purine biosynthesis.
